DNA replication in Pantoea deleyi

Class: Genetic information processing. Proteins placed by automatic annotation (unreviewed entries).

Member: ribonucleoside-diphosphate reductase (EC 1.17.4.1). Genes: nrdE (FJW01_18355, A0A506PX75), nrdF (FJW01_18350, A0A506PXB3), nrdA (FJW01_06300, A0A506QAW6)
  a 2'-deoxyribonucleoside 5'-diphosphate + [thioredoxin]-disulfide + H2O = a ribonucleoside 5'-diphosphate + [thioredoxin]-dithiol [RHEA:23252]
Other members. Genes: nrdB (FJW01_06305, A0A506QCL7)
